# Protein biosynthesis > organelle machinery > mitochondrial ribosome > mitochondrial ribosome-associated proteins > regulatory protein (PPR336)

Organism: Spirodela polyrhiza
Source: MapMan bin assignment (PLAZA 5.0)

Genes assigned to this bin (1):
- Spipo17G0046700

Identifier: 17.7.1.3.2
Parent bin: Protein biosynthesis > organelle machinery > mitochondrial ribosome > mitochondrial ribosome-associated proteins
